Selenocysteinyl-tRNA(Sec) biosynthesis in Janibacter cremeus

Class: Aminoacyl-tRNA biosynthesis. Proteins placed by automatic annotation (unreviewed entries).

Sub-pathway: L-seryl-tRNA(Sec) from L-serine and tRNA(Sec)
Step 1 of 1: serine--tRNA ligase (EC 6.1.1.11). Genes: serS (BJY20_001427, A0A852VW86)
  tRNA(Sec) + L-serine + ATP = L-seryl-tRNA(Sec) + AMP + diphosphate + H(+) [RHEA:42580]
  tRNA(Ser) + L-serine + ATP = L-seryl-tRNA(Ser) + AMP + diphosphate + H(+) [RHEA:12292]

Sub-pathway: selenocysteinyl-tRNA(Sec) from L-seryl-tRNA(Sec) (bacterial route)
Step 1 of 1: L-seryl-tRNA(Sec) selenium transferase (EC 2.9.1.1). Genes: selA (BJY20_001806, A0A852VVV8)
  L-seryl-tRNA(Sec) + selenophosphate + H(+) = L-selenocysteinyl-tRNA(Sec) + phosphate [RHEA:22728]
